Arginine and proline metabolism - Aphis gossypii (cotton aphid)
KEGG pathway ags00330
Organism: Aphis gossypii (cotton aphid) (Eukaryotes > Animals > Insects > other Insecta)
Genes are placed on KEGG's reference pathway by orthology. The organism may not use every step.
Class: Metabolism > Amino acid metabolism

Proline metabolism (module M00972, complete in this genome)
1. L-Ornithine <=> L-Glutamate 5-semialdehyde. L-Ornithine + 2-Oxoglutarate <=> L-Glutamate 5-semialdehyde + L-Glutamate (R00667, EC 2.6.1.13). Catalysed by ornithine--oxo-acid transaminase: Oat (114119435).
2. L-Glutamate 5-semialdehyde <=> (S)-1-Pyrroline-5-carboxylate. L-Glutamate 5-semialdehyde <=> (S)-1-Pyrroline-5-carboxylate + H2O (R03314). Non-enzymatic.
3. (S)-1-Pyrroline-5-carboxylate <=> L-Proline. L-Proline + NAD+ <=> (S)-1-Pyrroline-5-carboxylate + NADH + H+ (R01248, EC 1.5.1.2). Catalysed by pyrroline-5-carboxylate reductase: P5cr-2 (114122757), P5cr (114126937). Alternatively: L-Proline + NADP+ <=> (S)-1-Pyrroline-5-carboxylate + NADPH + H+ (R01251, EC 1.5.1.2). Catalysed by pyrroline-5-carboxylate reductase: P5cr-2, P5cr.
4. L-Proline => (S)-1-Pyrroline-5-carboxylate. L-Proline + Quinone <=> (S)-1-Pyrroline-5-carboxylate + Hydroquinone (R01253, EC 1.5.5.2). Catalysed by proline dehydrogenase: slgA (114129113).

Proline biosynthesis, glutamate => proline (module M00015, complete in this genome)
1. L-Glutamate => L-Glutamyl 5-phosphate. ATP + L-Glutamate <=> ADP + L-Glutamyl 5-phosphate (R00239, EC 2.7.2.11). Catalysed by delta-1-pyrroline-5-carboxylate synthetase: P5CS (114124062).
2. L-Glutamyl 5-phosphate => L-Glutamate 5-semialdehyde. L-Glutamate 5-semialdehyde + Orthophosphate + NADP+ <=> L-Glutamyl 5-phosphate + NADPH + H+ (R03313, EC 1.2.1.41). Catalysed by delta-1-pyrroline-5-carboxylate synthetase: P5CS.
3. L-Glutamate 5-semialdehyde <=> (S)-1-Pyrroline-5-carboxylate. L-Glutamate 5-semialdehyde <=> (S)-1-Pyrroline-5-carboxylate + H2O (R03314). Non-enzymatic.
4. (S)-1-Pyrroline-5-carboxylate <=> L-Proline. Reaction R01251 (P5cr-2, P5cr), as in step 3 of module M00972.

Polyamine biosynthesis, arginine => agmatine => putrescine => spermidine (module M00133, partly present)
1. L-Arginine => Agmatine. Reaction R00566. No gene is listed for this step.
2. Agmatine => Putrescine. Reaction R01157. No gene is listed for this step.
3. New starting compound: S-Adenosyl-L-methionine => S-Adenosylmethioninamine. S-Adenosyl-L-methionine + H+ <=> S-Adenosylmethioninamine + CO2 (R00178, EC 4.1.1.50). Catalysed by S-adenosylmethionine decarboxylase: SamDC (114123870).
4. S-Adenosylmethioninamine + Putrescine => Spermidine. S-Adenosylmethioninamine + Putrescine <=> 5'-Methylthioadenosine + Spermidine (R01920, EC 2.5.1.16). Catalysed by spermidine synthase: 114119479, 114121890, 114129863.

Further reactions
- N4-Acetylaminobutanal => 4-Acetamidobutanoate. N4-Acetylaminobutanal + NAD+ + H2O <=> 4-Acetamidobutanoate + NADH + H+ (R05050, EC 1.2.1.3). Catalysed by aldehyde dehydrogenase (NAD+): 114119064, Aldh (114123355), 114125573, Aldh-III (114125886); aldehyde dehydrogenase family 7 member A1: Aldh7A1 (114122915).
- L-Glutamate 5-semialdehyde => L-Glutamate. L-Glutamate 5-semialdehyde + NADP+ + H2O <=> L-Glutamate + NADPH + H+ (R13148, EC 1.2.1.88). Catalysed by 1-pyrroline-5-carboxylate dehydrogenase: P5CDh1 (114131050).
- L-Ornithine => Putrescine. L-Ornithine <=> Putrescine + CO2 (R00670, EC 4.1.1.17). Catalysed by ornithine decarboxylase: 114127502.
- L-Arginine => L-Arginine phosphate. ATP + L-Arginine <=> ADP + L-Arginine phosphate (R00554, EC 2.7.3.3). Catalysed by arginine kinase: Argk1 (114121042).
- L-Arginine => N(omega)-Hydroxyarginine. L-Arginine + Oxygen + NADPH + H+ <=> N(omega)-Hydroxyarginine + NADP+ + H2O (R00558, EC 1.14.13.39). Catalysed by nitric-oxide synthase, brain: Nos (114128082).
- N(omega)-Hydroxyarginine => Nitric oxide. NADPH + 2 N(omega)-Hydroxyarginine + 2 Oxygen + H+ <=> NADP+ + 2 Nitric oxide + 2 L-Citrulline + 2 H2O (R00111, EC 1.14.13.39). Catalysed by nitric-oxide synthase, brain: Nos.
- 4-Aminobutanoate => Homocarnosine. Homocarnosine + H2O <=> 4-Aminobutanoate + L-Histidine (R01992, EC 3.4.13.18). Catalysed by cytosolic nonspecific dipeptidase: 114126248, 114126249.
- 4-Aminobutyraldehyde => 4-Aminobutanoate. 4-Aminobutyraldehyde + NADP+ + H2O <=> 4-Aminobutanoate + NADPH + H+ (R01986, EC 1.2.1.3). Catalysed by aldehyde dehydrogenase (NAD+): 114119064, Aldh, 114125573, Aldh-III; aldehyde dehydrogenase family 7 member A1: Aldh7A1.
- 4-Aminobutyraldehyde => 4-Aminobutanoate. 4-Aminobutyraldehyde + NAD+ + H2O <=> 4-Aminobutanoate + NADH + H+ (R02549, EC 1.2.1.3). Catalysed by aldehyde dehydrogenase (NAD+): 114119064, Aldh, 114125573, Aldh-III; aldehyde dehydrogenase family 7 member A1: Aldh7A1.
- Putrescine => N-Acetylputrescine. Acetyl-CoA + Putrescine <=> CoA + N-Acetylputrescine (R01154, EC 2.3.1.57). Catalysed by diamine N-acetyltransferase: 114132736.
- Spermine => Spermidine. Spermine + Oxygen + H2O <=> Spermidine + 3-Aminopropanal + Hydrogen peroxide (R09076, EC 1.5.3.16). Catalysed by spermine oxidase: 114119576, 114129559.
- L-Glutamate 5-semialdehyde => L-Glutamate. L-Glutamate 5-semialdehyde + NAD+ + H2O <=> L-Glutamate + NADH + H+ (R00245, EC 1.2.1.88). Catalysed by 1-pyrroline-5-carboxylate dehydrogenase: P5CDh1.
- (S)-1-Pyrroline-5-carboxylate => L-Glutamate. (S)-1-Pyrroline-5-carboxylate + NAD+ + 2 H2O <=> L-Glutamate + NADH + H+ (R00707, EC 1.2.1.88). Catalysed by 1-pyrroline-5-carboxylate dehydrogenase: P5CDh1.
- L-Proline => Hydroxyproline. L-Proline + 2-Oxoglutarate + Oxygen <=> Hydroxyproline + Succinate + CO2 (R01252, EC 1.14.11.2). Catalysed by prolyl 4-hydroxylase: 114127935, 114131191, 114131193, 114131194.
- L-1-Pyrroline-3-hydroxy-5-carboxylate => Hydroxyproline. Hydroxyproline + NAD+ <=> L-1-Pyrroline-3-hydroxy-5-carboxylate + NADH + H+ (R03291, EC 1.5.1.2). Catalysed by pyrroline-5-carboxylate reductase: P5cr-2, P5cr.
- L-1-Pyrroline-3-hydroxy-5-carboxylate => Hydroxyproline. Hydroxyproline + NADP+ <=> L-1-Pyrroline-3-hydroxy-5-carboxylate + NADPH + H+ (R03293, EC 1.5.1.2). Catalysed by pyrroline-5-carboxylate reductase: P5cr-2, P5cr.
- L-4-Hydroxyglutamate semialdehyde => L-erythro-4-Hydroxyglutamate. L-erythro-4-Hydroxyglutamate + NADH + H+ <=> L-4-Hydroxyglutamate semialdehyde + NAD+ + H2O (R05051, EC 1.2.1.88). Catalysed by 1-pyrroline-5-carboxylate dehydrogenase: P5CDh1.
- L-erythro-4-Hydroxyglutamate => (4R)-4-Hydroxy-2-oxoglutarate. L-erythro-4-Hydroxyglutamate + 2-Oxoglutarate <=> (4R)-4-Hydroxy-2-oxoglutarate + L-Glutamate (R05052, EC 2.6.1.1). Catalysed by aspartate aminotransferase, cytoplasmic: Got1 (114127965), 114130486, 114130497; aspartate aminotransferase, mitochondrial: Got2 (114127060).
- (4R)-4-Hydroxy-2-oxoglutarate => Glyoxylate + Pyruvate. (4R)-4-Hydroxy-2-oxoglutarate <=> Pyruvate + Glyoxylate (R00471, EC 4.1.3.16). Catalysed by 4-hydroxy-2-oxoglutarate aldolase: 114132054.
- L-1-Pyrroline-3-hydroxy-5-carboxylate => L-erythro-4-Hydroxyglutamate. L-1-Pyrroline-3-hydroxy-5-carboxylate + NAD+ + 2 H2O <=> L-erythro-4-Hydroxyglutamate + NADH + H+ (R04444, EC 1.2.1.88). Catalysed by 1-pyrroline-5-carboxylate dehydrogenase: P5CDh1.
- L-1-Pyrroline-3-hydroxy-5-carboxylate => L-erythro-4-Hydroxyglutamate. L-1-Pyrroline-3-hydroxy-5-carboxylate + NADP+ + 2 H2O <=> L-erythro-4-Hydroxyglutamate + NADPH + H+ (R04445, EC 1.2.1.88). Catalysed by 1-pyrroline-5-carboxylate dehydrogenase: P5CDh1.

Modules complete in this genome
- Proline biosynthesis, glutamate => proline (M00015)
- Proline degradation, proline => glutamate (M00970)
- Proline metabolism (M00972)
